Organism: Punica granatum
Source: MapMan bin assignment (PLAZA 5.0)

Genes assigned to this bin (1):
- PGR004G1909

MapMan bin: Cytoskeleton organisation > plastid movement > WEB1-PMI2 actin filament reorganisation complex > component PMI2
Identifier: 20.5.7.2
Parent bin: Cytoskeleton organisation > plastid movement > WEB1-PMI2 actin filament reorganisation complex
